Organism: Hyphomonas polymorpha PS728. Proteins placed by automatic annotation (unreviewed entries).

Member: glucose-6-phosphate isomerase (EC 5.3.1.9). Genes: pgi (HPO_19148, A0A062VEZ3)
  alpha-D-glucose 6-phosphate = beta-D-fructose 6-phosphate [RHEA:11816]
Member: triose-phosphate isomerase (EC 5.3.1.1). Genes: tpiA (HPO_13632, A0A062V6L4)
  D-glyceraldehyde 3-phosphate = dihydroxyacetone phosphate [RHEA:18585]
Member: phosphoenolpyruvate carboxykinase (ATP) (EC 4.1.1.49). Genes: pckA (HPO_15136, A0A062VDB5)
  oxaloacetate + ATP = phosphoenolpyruvate + ADP + CO2 [RHEA:18617]

Pathway: gluconeogenesis (carbohydrate biosynthesis) in Hyphomonas polymorpha PS728.
